ESRP2
Organism: Homo sapiens
Evidence: text mining, prediction, high-throughput screens or automatic expansion of pathway diagrams; not curated as such by hand
Identifier: Q9H6T0
Protein name: Epithelial splicing regulatory protein 2

Text-mined or predicted regulation:
1. Transcription factors without a cited paper, each regulates transcription of ESRP2: CEBPA, EGR1, ESR1, MITF, STAT1 [PAZAR, DoRothEA confidence D]; E2F1, MBD3, ZHX2 [ReMap, DoRothEA confidence D]; FOXA1, HNF4A, TFAP2C [ARACNe-GTEx, PAZAR, DoRothEA confidence D]; FOXP1 [JASPAR, PAZAR, DoRothEA confidence C]; KLF5, SOX9 [ARACNe-GTEx, ReMap, DoRothEA confidence C]